CDP-diacylglycerol biosynthesis in Salinicoccus kekensis

Class: Phospholipid metabolism. Proteins placed by automatic annotation (unreviewed entries).

Sub-pathway: CDP-diacylglycerol from sn-glycerol 3-phosphate
Step 3 of 3: phosphatidate cytidylyltransferase (EC 2.7.7.41). Genes: SAMN05878391_0257 (A0A285U7Y4)
  a 1,2-diacyl-sn-glycero-3-phosphate + CTP + H(+) = a CDP-1,2-diacyl-sn-glycerol + diphosphate [RHEA:16229]
